D-mannose degradation

Organism: Helianthus annuus
Source: SunflowerCyc enzyme list, placed on PMN pathways by enzyme name (computationally predicted pathway/genome database)

Reactions in order:
1. an [HPr protein]-Nπ-phospho-L-histidine [in] + D-mannopyranose [out] => D-mannopyranose 6-phosphate [in] + an [HPr]-L-histidine [in] (EC 2.7.1.191; TRANS-RXN-165; location: inner membrane (sensu Gram-negative Bacteria))
   no enzyme is linked to this step in the database
2. D-mannopyranose 6-phosphate <=> β-D-fructofuranose 6-phosphate (EC 5.3.1.8; MANNPISOM-RXN)
   enzyme: mannose-6-phosphate isomerase, encoded by HanXRQChr16g0499611, HanXRQChr12g0375821, HanXRQChr15g0471471, HanXRQChr11g0330631

Genes (4): HanXRQChr16g0499611, HanXRQChr12g0375821, HanXRQChr15g0471471, HanXRQChr11g0330631

Identifier: MANNCAT-PWY
Pathway class: D-Mannose-Degradation
Linked pathways: β-D-fructofuranose 6-phosphate -> glycolysis II (from fructose 6-phosphate)
Evidence in the reference record: experimental

Summary (from the reference record of this pathway):
Note: The existence of this pathway has been computationally predicted in more than one plant species. The set of predicted target species can be identified by clicking on the computer icon in the upper right corner of the pathway page and reading the CURATOR11 references. Preliminary reviews by PMN curators, based on various criteria, indicate that the pathway might be relevant in the predicted target species. Nevertheless, experimental evidence to support the existence of this pathway in these species was not found through a literature scan. General Information: There is no convincing evidence for the occurence of free mannose in plants other than during the breakdown of reserve mannans of seeds and the storage mannans of certain vegetative organs. Release of free mannose from storage polymers requires the cooperative activity of α-glycosidases, β-mannanases and β-mannosidases (for review, see ). Nevertheless, D-mannose is a common constituent of carbohydrates and glycoproteins in the cell wall. Following a study of two hexokinases (HKs) in spinach (hexokinases I and II), which were shown to have very low apparent Km values for mannose and high mannokinase activity, it was postulated that those enzymes might contribute to an apparent lack of free mannose in green leaves. In general, mannose is transported into the cell and phosphorylated by HK with an efficiency comparable to glucose. However, the metabolism of α-D-mannose 6-phosphate by either hexose phosphate isomerase (as depicted in this pathway; EC 5.3.1.8) or hexose-6-phosphate dehydrogenase is inefficient (for review, see [PMID 7827498]).
